Propanoate degradation in Aeropyrum camini SY1 = JCM 12091

Class: Organic acid metabolism. Proteins placed by automatic annotation (unreviewed entries).

Member: methylisocitrate lyase (EC 4.1.3.30). Genes: prpB (ACAM_0170, U3TE96)
  (2S,3R)-3-hydroxybutane-1,2,3-tricarboxylate = pyruvate + succinate [RHEA:16809]
